Phosphate and sulfur in Gordonia amarae NBRC 15530
Subsystem of EMBL GEMs Gordonia amarae NBRC 15530, a genome-scale metabolic model of Gordonia amarae NBRC 15530. It holds 8 reactions and 2 genes.
The model file names no subsystems; reactions are grouped by the subsystem or pathway that their identifiers have in BiGG, VMH, KEGG or MetaCyc, so a group may be only a fragment of its pathway.

1. FMN dependent monooxygenase  ethanesulfonate
   O2 + Ethanesulfonate + Flavin mononucleotide reduced -> Acetaldehyde + FMN + H+ + H2O + Sulfite  (cytosol)
   Genes: WP_040514781.1

2. Sulfite reductase  NADPH2, EC 1.8.1.2
   4 H+ + 3 NADPH + Sulfite -> 3 H2O + Hydrogen sulfide + 3 NADP+  (cytosol)
   Genes: WP_005187942.1

3. FmnRD dependent monooxygenase  methanesulfonate
   Methanesulfonate + O2 + Flavin mononucleotide reduced -> Formaldehyde + FMN + H+ + H2O + Sulfite  (cytosol)
   Genes: WP_040514781.1

4. FMN dependent monooxygenase  butanesulfonate
   O2 + Butanesulfonate + Flavin mononucleotide reduced -> Butanal + FMN + H+ + H2O + Sulfite  (cytosol)
   Genes: WP_040514781.1

5. FMN dependent monooxygenase  hexanesulfonate
   O2 + Flavin mononucleotide reduced + Hexanesulfonate -> FMN + H+ + H2O + Sulfite + Hexanal  (cytosol)
   Genes: WP_040514781.1

6. FMN dependent monooxygenase  taurine
   O2 + Taurine + Flavin mononucleotide reduced -> FMN + H+ + H2O + Sulfite + Aminoacetaldehyde  (cytosol)
   Genes: WP_040514781.1

7. FMN dependent monooxygenase  sulfoacetate
   O2 + Flavin mononucleotide reduced + Sulfoacetate -> FMN + Glyoxylate + H+ + H2O + Sulfite  (cytosol)
   Genes: WP_040514781.1

8. FMN dependent monooxygenase  isethionate
   O2 + Flavin mononucleotide reduced + Isethionate -> FMN + Glycolaldehyde + H+ + H2O + Sulfite  (cytosol)
   Genes: WP_040514781.1